# Aflatoxin biosynthesis - Glarea lozoyensis
KEGG pathway glz00254
Organism: Glarea lozoyensis (Eukaryotes > Fungi > Ascomycetes > Leotiomycetes)
Projected from a reference pathway through KEGG orthologs, so not all of it need apply to this organism.
Class: Metabolism > Biosynthesis of other secondary metabolites

[Reactions]
  Malonyl-CoA => Norsolorinic acid anthrone. 7 Malonyl-CoA + Hexanoyl-[acp] <=> 7 CoA + Norsolorinic acid anthrone + Acyl-carrier protein + 7 CO2 + 2 H2O (R10239, EC 2.3.1.221). Catalysed by noranthrone synthase: GLAREA_01150.
  Norsolorinic acid => (1'S)-Averantin. (1'S)-Averantin + NADP+ <=> Norsolorinic acid + NADPH + H+ (R10309, EC 1.1.1.349). Catalysed by norsolorinic acid ketoreductase: GLAREA_06058, GLAREA_09658, GLAREA_10254, GLAREA_12088.
  Versiconal hemiacetal acetate => Versiconal. Versiconal hemiacetal acetate + H2O <=> Versiconal + Acetate (R10401, EC 3.1.1.94). Catalysed by versiconal hemiacetal acetate esterase: GLAREA_08109.
  Acetyl-CoA => Malonyl-CoA. ATP + Acetyl-CoA + HCO3- <=> ADP + Orthophosphate + Malonyl-CoA (R00742, EC 6.4.1.2). Catalysed by acetyl-CoA carboxylase / biotin carboxylase 1: GLAREA_06013.
  Versiconol acetate => Versiconol. Versiconol acetate + H2O <=> Versiconol + Acetate (R10398, EC 3.1.1.94). Catalysed by versiconal hemiacetal acetate esterase: GLAREA_08109.
